alpha-Linolenic acid metabolism - Niveispirillum cyanobacteriorum
KEGG pathway ncb00592
Organism: Niveispirillum cyanobacteriorum (Prokaryotes > Bacteria > Alphaproteobacteria > Niveispirillum)
Projected from a reference pathway through KEGG orthologs, so not all of it need apply to this organism.
Class: Metabolism > Lipid metabolism

Reactions
- 3-Oxo-OPC8-CoA => OPC6-CoA. OPC6-CoA + Acetyl-CoA <=> CoA + 3-Oxo-OPC8-CoA (R07891, EC 2.3.1.16). Catalysed by acetyl-CoA acyltransferase: C0V82_04985.
- 3-Oxo-OPC6-CoA => OPC4-CoA. OPC4-CoA + Acetyl-CoA <=> CoA + 3-Oxo-OPC6-CoA (R07895, EC 2.3.1.16). Catalysed by acetyl-CoA acyltransferase: C0V82_04985.
- 3-Oxo-OPC4-CoA => (+)-7-Isojasmonic acid CoA. (+)-7-Isojasmonic acid CoA + Acetyl-CoA <=> CoA + 3-Oxo-OPC4-CoA (R07899, EC 2.3.1.16). Catalysed by acetyl-CoA acyltransferase: C0V82_04985.
